GDP-alpha-D-mannose biosynthesis in Shewanella psychrophila

Class: Nucleotide-sugar biosynthesis. Proteins placed by automatic annotation (unreviewed entries).

Sub-pathway: GDP-alpha-D-mannose from alpha-D-mannose 1-phosphate (GTP route)
Step 1 of 1: mannose-1-phosphate guanylyltransferase (EC 2.7.7.13). Genes: Sps_03256 (A0A1S6HSD4)
  alpha-D-mannose 1-phosphate + GTP + H(+) = GDP-alpha-D-mannose + diphosphate [RHEA:15229]
